Pentose and glucuronate interconversion in Clostridium magnum DSM 2767

Class: Carbohydrate metabolism. Proteins placed by automatic annotation (unreviewed entries).

Member: glucuronate isomerase (EC 5.3.1.12). Genes: uxaC_1 (CLMAG_18120, A0A161XCG9), uxaC_2 (CLMAG_49050, A0A162RH36)
  D-glucuronate = D-fructuronate [RHEA:13049]
  aldehydo-D-galacturonate = keto-D-tagaturonate [RHEA:27702]
Member: tagaturonate reductase (EC 1.1.1.58). Genes: uxaB (CLMAG_49080, A0A162RH59)
  D-altronate + NAD(+) = keto-D-tagaturonate + NADH + H(+) [RHEA:17813]
Member: mannonate dehydratase (EC 4.2.1.8). Genes: uxuA (CLMAG_18100, A0A162SXW0)
  D-mannonate = 2-dehydro-3-deoxy-D-gluconate + H2O [RHEA:20097]
